Organism: Burkholderia reimsis. Proteins placed by automatic annotation (unreviewed entries).

Sub-pathway: cob(II)yrinate a,c-diamide from precorrin-2 (aerobic route)
Step 1 of 10: precorrin-2 C(20)-methyltransferase (EC 2.1.1.130). Genes: DPV79_34455 (A0A365QJT6)
  precorrin-2 + S-adenosyl-L-methionine = precorrin-3A + S-adenosyl-L-homocysteine + H(+) [RHEA:16841]

Sub-pathway: cob(II)yrinate a,c-diamide from sirohydrochlorin (anaerobic route)
Step 6 of 10: cobalt-precorrin-5B (C(1))-methyltransferase (EC 2.1.1.195). Genes: cbiD (DPV79_34430, A0A365QLF0)
  Co-precorrin-5B + S-adenosyl-L-methionine = Co-precorrin-6A + S-adenosyl-L-homocysteine [RHEA:26285]
Step 10 of 10: cobyrinate a,c-diamide synthase (glutamine-hydrolyzing) (EC 6.3.5.11). Genes: cbiA (DPV79_34580, A0A365QK03)
  cob(II)yrinate + 2 L-glutamine + 2 ATP + 2 H2O = cob(II)yrinate a,c diamide + 2 L-glutamate + 2 ADP + 2 phosphate + 2 H(+) [RHEA:26289]

Sub-pathway: adenosylcobalamin from cob(II)yrinate a,c-diamide
Step 2 of 7: corrinoid adenosyltransferase (EC 2.5.1.17). Genes: cobO (DPV79_34575, A0A365QK39)
  2 cob(II)yrinate a,c diamide + reduced [electron-transfer flavoprotein] + 2 ATP = 2 adenosylcob(III)yrinate a,c-diamide + 2 triphosphate + oxidized [electron-transfer flavoprotein] + 3 H(+) [RHEA:11528]
  2 cob(II)alamin + reduced [electron-transfer flavoprotein] + 2 ATP = 2 adenosylcob(III)alamin + 2 triphosphate + oxidized [electron-transfer flavoprotein] + 3 H(+) [RHEA:28671]
Step 5 of 7: adenosylcobinamide-phosphate guanylyltransferase (EC 2.7.7.62); adenosylcobinamide kinase (EC 2.7.1.156). Genes: DPV79_11735 (A0A365QWL7)
  adenosylcob(III)inamide phosphate + GTP + H(+) = adenosylcob(III)inamide-GDP + diphosphate [RHEA:22712]
  adenosylcob(III)inamide + ATP = adenosylcob(III)inamide phosphate + ADP + H(+) [RHEA:15769]
  adenosylcob(III)inamide + GTP = adenosylcob(III)inamide phosphate + GDP + H(+) [RHEA:15765]
Step 7 of 7: adenosylcobinamide-GDP ribazoletransferase (EC 2.7.8.26). Genes: cobS (DPV79_11760, A0A365QWP8)
  alpha-ribazole 5'-phosphate + adenosylcob(III)inamide-GDP = adenosylcob(III)alamin 5'-phosphate + GMP + H(+) [RHEA:23560]
  alpha-ribazole + adenosylcob(III)inamide-GDP = adenosylcob(III)alamin + GMP + H(+) [RHEA:16049]

Not placed at a step:
Member: threonine-phosphate decarboxylase (EC 4.1.1.81). Genes: DPV79_11745 (A0A365QWP2)
  O-phospho-L-threonine + H(+) = (R)-1-aminopropan-2-yl phosphate + CO2 [RHEA:11492]
Other members. Genes: cobM (DPV79_34420, A0A365QJF5), DPV79_34435 (A0A365QJJ9), DPV79_34450 (A0A365QJZ8), DPV79_34425 (A0A365QK06), cobJ (DPV79_34460, A0A365QK22), cobD (DPV79_11740, A0A365QWW7), cobQ (DPV79_11730, A0A365QX88), cobD (DPV79_04790, A0A365R028)

Pathway: adenosylcobalamin biosynthesis (cofactor biosynthesis) in Burkholderia reimsis.
